Pyridoxine 5'-phosphate biosynthesis in Tichowtungia aerotolerans

Class: Cofactor biosynthesis. Proteins placed by automatic annotation (unreviewed entries).

Sub-pathway: pyridoxine 5'-phosphate from D-erythrose 4-phosphate
Step 3 of 5: phosphoserine transaminase (EC 2.6.1.52). Genes: serC (GT409_08690, A0A6P1M3V6)
  4-(phosphooxy)-L-threonine + 2-oxoglutarate = (R)-3-hydroxy-2-oxo-4-phosphooxybutanoate + L-glutamate [RHEA:16573]
  O-phospho-L-serine + 2-oxoglutarate = 3-phosphooxypyruvate + L-glutamate [RHEA:14329]
Step 5 of 5: pyridoxine 5'-phosphate synthase (EC 2.6.99.2). Genes: pdxJ (GT409_07050, A0A6P1MAU5)
  3-amino-2-oxopropyl phosphate + 1-deoxy-D-xylulose 5-phosphate = pyridoxine 5'-phosphate + phosphate + 2 H2O + H(+) [RHEA:15265]
